Clostridium tetani KHSU-134307-016
==================================

Carbohydrate-active enzymes of this genome, by CAZy family (locus or protein name [GenBank protein]).
Taxonomy ID: 1513
Lineage: cellular organisms; Bacteria; Bacillati; Bacillota; Clostridia; Eubacteriales; Clostridiaceae; Clostridium
Glycoside Hydrolases (GH) in 13 proteins; GlycosylTransferases (GT) in 19 proteins; Carbohydrate Esterases (CE) in 4 proteins; Carbohydrate-Binding Modules (CBM) in 8 proteins

GH3
  K134307016_20210 [BDR65087.1]
GH23
  K134307016_20100 [BDR65076.1]
  K134307016_22530 [BDR65319.1]
GH73
  K134307016_09680 [BDR64034.1]
  K134307016_10650 [BDR64131.1]
  K134307016_00650 [BDR63131.1]
  K134307016_02720 [BDR63338.1]
GH113
  K134307016_06580 [BDR63724.1]
GH190
  K134307016_21990 [BDR65265.1]
GHnc
  K134307016_12430 [BDR64309.1]
GT2
  K134307016_21160 [BDR65182.1]
  K134307016_09770 [BDR64043.1]
  K134307016_12010 [BDR64267.1]
  K134307016_06560 [BDR63722.1]
GT4
  K134307016_00990 [BDR63165.1]
  K134307016_21240 [BDR65190.1]
  K134307016_01030 [BDR63169.1]
  K134307016_21200 [BDR65186.1]
  K134307016_21140 [BDR65180.1]
GT26
  K134307016_21100 (TagA) [BDR65176.1]
GT28
  K134307016_16710 (MurG) [BDR64737.1]
  K134307016_01230 [BDR63189.1]
GT51
  K134307016_21000 (PbpA) [BDR65166.1]
GT84+GH189+GH94
  K134307016_23090 [BDR65375.1]
GT119
  K134307016_23540 [BDR65420.1]
  K134307016_15570 (FtsW) [BDR64623.1]
  K134307016_19770 (MrdB) [BDR65043.1]
GT121
  K134307016_21150 (WzY) [BDR65181.1]
GTnc
  K134307016_16340 [BDR64700.1]
CE4
  K134307016_03620 [BDR63428.1]
  K134307016_05730 [BDR63639.1]
  K134307016_21530 [BDR65219.1]
  K134307016_21090 [BDR65175.1]
CBM50
  K134307016_19000 (CpdC) [BDR64966.1]
  K134307016_04180 [BDR63484.1]
  K134307016_22070 [BDR65273.1]
  K134307016_19030 [BDR64969.1]
  K134307016_01140 [BDR63180.1]
CBM50+CBM50+GH18
  K134307016_10460 [BDR64112.1]
CBM54
  K134307016_03430 [BDR63409.1]
  K134307016_03440 [BDR63410.1]